Pathway: Plant hormone signal transduction - Oryza brachyantha (malo sina)
KEGG pathway obr04075
Organism: Oryza brachyantha (malo sina) (Eukaryotes > Plants > Monocots > Grass family)
Projected from a reference pathway through KEGG orthologs, so not all of it need apply to this organism.
Class: Environmental Information Processing > Signal transduction

Interactions and regulation (reference wiring, genes placed by orthology)
Key: -> activation, -| inhibition, => induced expression, =| repressed expression, --- binding, -+- dissociation, ..> indirect effect, -/- lost interaction, ... state change.
Indole-3-acetate is linked to 102719109 [TIR1]/102714725 [AFB2_3]/102720466 [AFB2_3] and the complex of 102702981 [TMK]/102703960 [TMK]/102716490 [TMK] + 102717580 [ABP] (relation type not given)
102719109 [TIR1]/102714725 [AFB2_3]/102720466 [AFB2_3] -| 102720194 [IAA] group (102720194 [IAA], 102717011 [IAA], 102702503 [IAA], 102720022 [IAA], 102708847 [IAA], 102704751 [IAA], 102706447 [IAA], 102701234 [IAA], 102713944 [IAA], 102710960 [IAA], 102711239 [IAA], 102710784 [IAA], 102712898 [IAA], 102705625 [IAA], 102713175 [IAA], 102714917 [IAA], 102705162 [IAA], 102711348 [IAA], 102709379 [IAA], 102710883 [IAA], 102706769 [IAA], 102709277 [IAA], 102704005 [IAA], 102703724 [IAA], 102720073 [IAA], 102712835 [IAA], 102716180 [IAA], 102706807 [IAA], 102709746 [IAA]) (ubiquitination)
102720194 [IAA] group -+- 102701118 [ARF] group (102701118 [ARF], 102721276 [ARF], 102705075 [ARF], 102700795 [ARF], 102705067 [ARF], 102714978 [ARF], 102699936 [ARF], 102701685 [ARF], 102717533 [ARF], 102699342 [ARF], 102709732 [ARF], 102719556 [ARF], 102700895 [ARF], 102703441 [ARF], 102720948 [ARF])
102701118 [ARF] group => 102720194 [IAA] group; 102699276 [GH3] group (102699276 [GH3], 102701216 [GH3], 102713079 [GH3], 102722313 [GH3], 102704539 [GH3], 102706237 [GH3], 102719710 [GH3], 121054534 [GH3]); 102714609 [SAUR] group (102714609 [SAUR], 102700303 [SAUR], 102709144 [SAUR], 102703019 [SAUR], 102719125 [SAUR], 107304439 [SAUR], 102718261 [SAUR], 102703028 [SAUR], 102708610 [SAUR], 102700858 [SAUR], 102702872 [SAUR], 102719796 [SAUR], 102722140 [SAUR], 107304416 [SAUR], 102708404 [SAUR], 107303810 [SAUR], 102719383 [SAUR], 102699498 [SAUR], 102715461 [SAUR], 121053565 [SAUR], 121053607 [SAUR], 121054276 [SAUR], 102708161 [SAUR], 102716658 [SAUR], 121053440 [SAUR])
102702981 [TMK]/102703960 [TMK]/102716490 [TMK] -> 102709538 [PMA1] group (102709538 [PMA1], 102706714 [PMA1], 102708018 [PMA1], 102710589 [PMA1], 102700963 [PMA1], 102699769 [PMA1], 102713056 [PMA1], 102716312 [PMA1], 102712647 [PMA1], 102706991 [PMA1], 107304707 [PMA1], 102721845 [PMA1]); 102720194 [IAA] group; 102702825 [MKK4_5]/102703502 [MKK4_5] (phosphorylation)
102702981 [TMK]/102703960 [TMK]/102716490 [TMK] -| 102704576 [TAA1]/102703686 [TAA1]; 102705972 [PP2C] group (102705972 [PP2C], 102715363 [PP2C], 102713703 [PP2C], 102707076 [PP2C], 102707010 [PP2C], 102710788 [PP2C], 102706942 [PP2C], 102699866 [PP2C], 102713020 [PP2C], 102713368 [PP2C]) (phosphorylation)
102702825 [MKK4_5]/102703502 [MKK4_5] -> 102702542 [MPK3]/102707778 [MPK6] (phosphorylation)
Zeatin/N6-(Delta2-Isopentenyl)-adenine/Dihydrozeatin is linked to 102709125 [AHK2_3_4]/102717332 [AHK2_3_4]/102706437 [AHK2_3_4] (relation type not given)
102709125 [AHK2_3_4]/102717332 [AHK2_3_4]/102706437 [AHK2_3_4] -> 102709136 [AHP] group (102709136 [AHP], 102715479 [AHP], 102710206 [AHP], 102719698 [AHP], 102705841 [AHP]) (phosphorylation)
102709136 [AHP] group -> 102714513 [ARR-B] group (102714513 [ARR-B], 102715448 [ARR-B], 102700121 [ARR-B], 102706731 [ARR-B], 102722403 [ARR-B]) (phosphorylation)
102714513 [ARR-B] group => 102711322 [ARR-A] group (102711322 [ARR-A], 102700576 [ARR-A], 102717134 [ARR-A], 102700501 [ARR-A], 102712717 [ARR-A], 102718355 [ARR-A], 102714824 [ARR-A], 102722874 [ARR-A], 102706310 [ARR-A], 102716538 [ARR-A], 102700849 [ARR-A])
Gibberellin A1/Gibberellin A4 is linked to 102713088 [GID1] (relation type not given)
102713088 [GID1] -> 102706234 [DELLA]/102707756 [DELLA]
102706234 [DELLA]/102707756 [DELLA] -+- 102708265 [PIF] group (102708265 [PIF], 102721722 [PIF], 102712413 [PIF], 102711850 [PIF3])
Abscisate is linked to 102717973 [PYL] group (102717973 [PYL], 102713160 [PYL], 102700868 [PYL], 102702472 [PYL], 102699417 [PYL], 102721740 [PYL], 102704280 [PYL], 121053612 [PYL], 121054473 [PYL], 121056239 [PYL]) (relation type not given)
102717973 [PYL] group -| 102705972 [PP2C] group
102705972 [PP2C] group -| 102713325 [SNRK2] group (102713325 [SNRK2], 102708197 [SNRK2], 102710002 [SNRK2], 102718835 [SNRK2], 102700420 [SNRK2], 102712983 [SNRK2], 102709272 [SNRK2], 102716513 [SNRK2], 102714956 [SNRK2], 102710831 [SNRK2]) (dephosphorylation)
102713325 [SNRK2] group -> 102722443 [ABF] group (102722443 [ABF], 102700206 [ABF], 102713525 [ABF], 102707873 [ABF], 102705161 [ABF], 102714930 [ABF], 102711830 [ABF], 102708423 [ABF], 102712924 [ABF], 102722163 [ABF], 102705558 [ABF], 102709102 [ABF])
Ethylene is linked to 102701708 [ETR] group (102701708 [ETR], 102722213 [ETR], 102718646 [ETR], 102702862 [ETR], 121053538 [ETR]) (relation type not given)
102701708 [ETR] group -> 102705886 [CTR1]/102716348 [CTR1]
102705886 [CTR1]/102716348 [CTR1] -| 102702825 [MKK4_5]/102703502 [MKK4_5] (indirect effect)
102702825 [MKK4_5]/102703502 [MKK4_5] -> 102707778 [MPK6] (phosphorylation)
102707778 [MPK6] -> 102699762 [EIN2]/102710509 [EIN2] (indirect effect)
102699762 [EIN2]/102710509 [EIN2] -> 102710562 [EIN3] group (102710562 [EIN3], 102713994 [EIN3], 102712377 [EIN3], 107304020 [EIN3], 102711094 [EIN3], 102708823 [EIN3])
102710562 [EIN3] group -> 102717788 [ERF1]/102721109 [ERF1]
102713831 [EBF1_2]/102721992 [EBF1_2] -| 102710562 [EIN3] group (ubiquitination)
Brassinolide is linked to 102714965 [BRI1] (relation type not given)
102714965 [BRI1] -> 102701527 [BSK] group (102701527 [BSK], 102711257 [BSK], 102718771 [BSK], 102720636 [BSK]) (phosphorylation)
102714965 [BRI1] -+- 102707996 [BKI1]
(-)-Jasmonoyl-L-isoleucine is linked to 102716548 [COI-1]/102701064 [COI-1]/102706474 [COI-1] (relation type not given)
102716548 [COI-1]/102701064 [COI-1]/102706474 [COI-1] -| 102709909 [JAZ] group (102709909 [JAZ], 102716944 [JAZ], 102713898 [JAZ], 102710999 [JAZ], 102720875 [JAZ], 102709591 [JAZ], 102711174 [JAZ], 102700736 [JAZ]) (ubiquitination)
102709909 [JAZ] group -+- 102705106 [MYC2]
102706072 [ASK6_7_9] group (102706072 [ASK6_7_9], 102708097 [ASK6_7_9], 102699684 [ASK6_7_9], 102708348 [ASK6_7_9]) -| 102708168 [BZR1_2] (phosphorylation)
Salicylate is linked to 102722447 [NPR1] group (102722447 [NPR1], 102707548 [NPR1], 102711481 [NPR1], 102711607 [NPR1], 102700568 [NPR1], 107305349 [NPR1]) (relation type not given)
102722447 [NPR1] group -> 102723000 [TGA] group (102723000 [TGA], 102718125 [TGA], 102713217 [TGA], 102717497 [TGA], 102702756 [TGA], 102708443 [TGA], 102708599 [TGA], 102721752 [TGA], 102702201 [TGA], 102720252 [TGA], 102700424 [TGA], 102705482 [TGA], 102705661 [TGA], 102711371 [TGA], 102722519 [TGA], 102720556 [TGA])
102723000 [TGA] group => 102701587 [PR1] group (102701587 [PR1], 102701842 [PR1], 102700634 [PR1], 102700162 [PR1], 102701008 [PR1], 102701562 [PR1], 102700353 [PR1], 102700072 [PR1], 102699796 [PR1], 102701282 [PR1], 102708832 [PR1])
107304685 [PSK] group (107304685 [PSK], 102714078 [PSK], 102700670 [PSK], 107305285 [PSK], 102706698 [PSK]) -> the complex of 102720115 [PSKR1]/102712352 [PSKR1]/102715953 [PSKR2] + 102719717 [CALM] group (102719717 [CALM], 102705294 [CALM], 102709348 [CALM], 102713724 [CALM], 102707316 [CALM], 102710699 [CALM], 102702735 [CALM], 102711102 [CALM], 102712206 [CALM], 102719054 [CALM], 102717851 [CALM])
102720115 [PSKR1]/102712352 [PSKR1]/102715953 [PSKR2] -> 102716366 [CPK] group (102716366 [CPK], 102705871 [CPK], 102718407 [CPK], 102714233 [CPK], 102716656 [CPK], 102708314 [CPK], 102716573 [CPK], 102715197 [CPK], 102723041 [CPK], 102703758 [CPK], 102700062 [CPK], 102708159 [CPK], 102708152 [CPK], 102708351 [CPK], 102703047 [CPK], 102716122 [CPK], 102716888 [CPK], 102699387 [CPK], 102712874 [CPK], 102721582 [CPK], 102716242 [CPK], 102718965 [CPK], 102713507 [CPK], 102713434 [CPK], 102720080 [CPK], 102720659 [CPK], 102713582 [CPK], 102715405 [CPK], 102707419 [CPK], 102717725 [CPK], 102722803 [CPK])
102720115 [PSKR1]/102712352 [PSKR1]/102715953 [PSKR2] -> 102702292 [CNGC17] group (102702292 [CNGC17], 102699808 [CNGC17], 102706866 [CNGC17], 102718521 [CNGC17]) via 3',5'-Cyclic GMP
102716366 [CPK] group -> 102713713 [glnA] group (102713713 [glnA], 102705889 [glnA], 102714002 [glnA], 102717985 [glnA]) (phosphorylation)
102702292 [CNGC17] group is linked to Potassium cation (relation type not given)
102702292 [CNGC17] group -> 102719717 [CALM] group via Calcium cation
102719717 [CALM] group -> 102718699 [YUCCA] group (102718699 [YUCCA], 102703175 [YUCCA], 102701503 [YUCCA], 102716020 [YUCCA], 102715383 [YUCCA], 102700358 [YUCCA], 102722067 [YUCCA], 102710825 [YUCCA], 102713975 [YUCCA], 102702155 [YUCCA])
102720115 [PSKR1]/102712352 [PSKR1]/102715953 [PSKR2] --- 102709538 [PMA1] group
102709538 [PMA1] group is linked to H+ (relation type not given)

Genes
102719340: auxin transporter-like protein 1 [K13946]
102705345: auxin transporter-like protein 2 [K13946]
102702450: auxin transporter-like protein 3 [K13946]
102704741: auxin transporter-like protein 3 [K13946]
102705293: putative auxin transporter-like protein 4 [K13946]
102720194: auxin-responsive protein IAA2-like [K14484]
102717011: auxin-responsive protein IAA4-like [K14484]
102702503: auxin-responsive protein IAA3 [K14484]
102720022: auxin-responsive protein IAA10 isoform X1 [K14484]
102708847: auxin-responsive protein IAA6-like isoform X1 [K14484]
102704751: auxin-responsive protein IAA5 [K14484]
102706447: auxin-responsive protein IAA9-like [K14484]
102701234: auxin-responsive protein IAA7 isoform X2 [K14484]
102713944: auxin-responsive protein IAA1 [K14484]
102710960: auxin-responsive protein IAA11-like [K14484]
102711239: auxin-responsive protein IAA12-like [K14484]
102710784: auxin-responsive protein IAA8-like isoform X1 [K14484]
102712898: auxin-responsive protein IAA14-like [K14484]
102705625: auxin-responsive protein IAA17 [K14484]
102713175: auxin-responsive protein IAA13 [K14484]
102714917: auxin-responsive protein IAA16-like isoform X1 [K14484]
102705162: auxin-responsive protein IAA19-like [K14484]
102711348: auxin-responsive protein IAA18-like isoform X1 [K14484]
102709379: auxin-responsive protein IAA23-like [K14484]
102710883: auxin-responsive protein IAA20-like [K14484]
102706769: auxin-responsive protein IAA24-like isoform X1 [K14484]
102709277: auxin-responsive protein IAA15 [K14484]
102704005: auxin-responsive protein IAA27-like isoform X1 [K14484]
102703724: putative auxin-responsive protein IAA29 [K14484]
102720073: auxin-responsive protein IAA26 [K14484]
102712835: auxin-responsive protein IAA25-like [K14484]
102716180: auxin-responsive protein IAA30-like [K14484]
102706807: auxin-responsive protein IAA31-like [K14484]
102709746: auxin-responsive protein IAA21 [K14484]
102719109: transport inhibitor response 1-like protein Os05g0150500 [K14485]
102714725: transport inhibitor response 1-like protein Os04g0395600 [K27740]
102720466: transport inhibitor response 1-like protein Os11g0515500 [K27740]
102701118: auxin response factor 2 [K14486]
102721276: auxin response factor 15 [K14486]
102705075: auxin response factor 14 [K14486]
102700795: auxin response factor 11 [K14486]
102705067: auxin response factor 9 [K14486]
102714978: auxin response factor 3 isoform X1 [K14486]
102699936: auxin response factor 7 [K14486]
102701685: auxin response factor 24 isoform X1 [K14486]
102717533: auxin response factor 18 [K14486]
102699342: auxin response factor 22 [K14486]
102709732: auxin response factor 10-like [K14486]
102719556: auxin response factor 8 [K14486]
102700895: auxin response factor 12 isoform X1 [K14486]
102703441: auxin response factor 23 [K14486]
102720948: auxin response factor 6 [K14486]
102699276: probable indole-3-acetic acid-amido synthetase GH3.2 [K14487]
102701216: probable indole-3-acetic acid-amido synthetase GH3.1 [K14487]
102713079: probable indole-3-acetic acid-amido synthetase GH3.6 [K14487]
102722313: probable indole-3-acetic acid-amido synthetase GH3.8 [K14487]
102704539: probable indole-3-acetic acid-amido synthetase GH3.11 isoform X2 [K14487]
102706237: probable indole-3-acetic acid-amido synthetase GH3.13 [K14487]
102719710: jasmonoyl--L-amino acid synthetase GH3.3-like [K14487, K14506; EC 6.3.2.52]
121054534: probable indole-3-acetic acid-amido synthetase GH3.4 [K14487]
102714609: uncharacterized protein LOC102714609 [K14488]
102700303: auxin-responsive protein SAUR50-like [K14488]
102709144: auxin-responsive protein SAUR19-like [K14488]
102703019: auxin-responsive protein SAUR71-like [K14488]
102719125: auxin-responsive protein SAUR32-like [K14488]
107304439: uncharacterized protein LOC107304439 [K14488]
102718261: uncharacterized protein LOC102718261 [K14488]
102703028: indole-3-acetic acid-induced protein ARG7 [K14488]
102708610: auxin-induced protein X10A-like [K14488]
102700858: auxin-responsive protein SAUR71-like [K14488]
102702872: auxin-responsive protein SAUR50-like [K14488]
102719796: uncharacterized protein LOC102719796 [K14488]
102722140: auxin-induced protein 15A-like [K14488]
107304416: auxin-responsive protein SAUR50-like [K14488]
102708404: auxin-induced protein 15A-like [K14488]
107303810: auxin-responsive protein SAUR71-like [K14488]
102719383: indole-3-acetic acid-induced protein ARG7 [K14488]
102699498: uncharacterized protein LOC102699498 [K14488]
102715461: auxin-responsive protein SAUR32-like [K14488]
121053565: auxin-responsive protein SAUR36-like [K14488]
121053607: auxin-responsive protein SAUR71-like [K14488]
121054276: auxin-responsive protein SAUR71-like [K14488]
102708161: indole-3-acetic acid-induced protein ARG7-like [K14488]
102716658: auxin-responsive protein SAUR50-like [K14488]
121053440: auxin-induced protein 15A-like [K14488]
102717580: auxin-binding protein 4 [K27415]
102702981: receptor-like kinase TMK4 [K00924; EC 2.7.11.1]
102703960: receptor protein kinase TMK1-like [K00924; EC 2.7.11.1]
102716490: receptor protein kinase TMK1-like [K00924; EC 2.7.11.1]
102702825: mitogen-activated protein kinase kinase 5-like [K13413; EC 2.7.12.2]
102703502: mitogen-activated protein kinase kinase 5-like [K13413; EC 2.7.12.2]
102702542: mitogen-activated protein kinase 5 [K20536; EC 2.7.11.24]
102707778: mitogen-activated protein kinase 1 [K14512; EC 2.7.11.24]
102704576: tryptophan aminotransferase-related protein 2-like [K16903; EC 2.6.1.99]
102703686: tryptophan aminotransferase-related protein 1-like [K16903; EC 2.6.1.99]
102705972: probable protein phosphatase 2C 8 [K14497; EC 3.1.3.16]
102715363: protein phosphatase 2C 50-like isoform X1 [K14497; EC 3.1.3.16]
102713703: probable protein phosphatase 2C 6 isoform X1 [K14497; EC 3.1.3.16]
102707076: probable protein phosphatase 2C 9 [K14497; EC 3.1.3.16]
102707010: probable protein phosphatase 2C 30 [K14497; EC 3.1.3.16]
102710788: probable protein phosphatase 2C 49 [K14497; EC 3.1.3.16]
102706942: protein phosphatase 2C 51-like [K14497; EC 3.1.3.16]
102699866: protein phosphatase 2C 53 [K14497; EC 3.1.3.16]
102713020: probable protein phosphatase 2C 68 [K14497; EC 3.1.3.16]
102713368: protein phosphatase 2C 50 [K14497; EC 3.1.3.16]
102709538: plasma membrane ATPase-like [K01535; EC 7.1.2.1]
102706714: plasma membrane ATPase-like [K01535; EC 7.1.2.1]
102708018: plasma membrane ATPase-like [K01535; EC 7.1.2.1]
102710589: plasma membrane ATPase 4-like [K01535; EC 7.1.2.1]
102700963: ATPase 8, plasma membrane-type-like [K01535; EC 7.1.2.1]
102699769: plasma membrane ATPase 1-like [K01535; EC 7.1.2.1]
102713056: ATPase 10, plasma membrane-type-like [K01535; EC 7.1.2.1]
102716312: plasma membrane ATPase [K01535; EC 7.1.2.1]
102712647: plasma membrane ATPase 1-like [K01535; EC 7.1.2.1]
102706991: plasma membrane ATPase 1 [K01535; EC 7.1.2.1]
107304707: plasma membrane ATPase-like [K01535; EC 7.1.2.1]
102721845: ATPase 6, plasma membrane-type-like [K01535; EC 7.1.2.1]
102709125: probable histidine kinase 3 [K14489; EC 2.7.13.3]
102717332: probable histidine kinase 4 [K14489; EC 2.7.13.3]
102706437: probable histidine kinase 5 isoform X1 [K14489; EC 2.7.13.3]
102709136: pseudo histidine-containing phosphotransfer protein 1 [K14490]
102715479: pseudo histidine-containing phosphotransfer protein 2 isoform X2 [K14490]
102710206: pseudo histidine-containing phosphotransfer protein 5 isoform X2 [K14490]
102719698: histidine-containing phosphotransfer protein 1 [K14490]
102705841: histidine-containing phosphotransfer protein 2 [K14490]
102714513: two-component response regulator ORR26 [K14491]
102715448: two-component response regulator ORR24 [K14491]
102700121: two-component response regulator ORR23 [K14491]
102706731: two-component response regulator ORR21 [K14491]
102722403: two-component response regulator ORR22 isoform X1 [K14491]
102711322: two-component response regulator ORR3 [K14492]
102700576: two-component response regulator ORR4-like [K14492]
102717134: two-component response regulator ORR11 [K14492]
102700501: two-component response regulator ORR2-like [K14492]
102712717: two-component response regulator ORR5 [K14492]
102718355: two-component response regulator ORR1 [K14492]
102714824: two-component response regulator ORR6-like [K14492]
102722874: two-component response regulator ORR7-like [K14492]
102706310: two-component response regulator ORR12 [K14492]
102716538: two-component response regulator ORR9 [K14492]
102700849: two-component response regulator ORR9 [K14492]
102713088: gibberellin receptor GID1 [K14493; EC 3.-.-.-]
102706234: DELLA protein SLR1-like [K14494]
102707756: DELLA protein SLR1 [K14494]
102711850: transcription factor PHYTOCHROME INTERACTING FACTOR-LIKE 15-like isoform X1 [K12126]
102708265: transcription factor PHYTOCHROME INTERACTING FACTOR-LIKE 13-like [K16189]
102721722: transcription factor PHYTOCHROME INTERACTING FACTOR-LIKE 13-like isoform X1 [K16189]
102712413: transcription factor PHYTOCHROME INTERACTING FACTOR-LIKE 13-like isoform X1 [K16189]
102717973: abscisic acid receptor PYL4-like [K14496]
102713160: abscisic acid receptor PYL3 [K14496]
102700868: abscisic acid receptor PYL3-like [K14496]
102702472: abscisic acid receptor PYL5 [K14496]
102699417: abscisic acid receptor PYL3-like [K14496]
102721740: abscisic acid receptor PYL9 [K14496]
102704280: abscisic acid receptor PYL10-like [K14496]
121053612: abscisic acid receptor PYL9 [K14496]
121054473: abscisic acid receptor PYL4-like [K14496]
121056239: abscisic acid receptor PYL4-like [K14496]
102713325: serine/threonine-protein kinase SAPK6 [K14498; EC 2.7.11.1]
102708197: serine/threonine-protein kinase SAPK4 [K14498; EC 2.7.11.1]
102710002: serine/threonine-protein kinase SAPK1 [K14498; EC 2.7.11.1]
102718835: serine/threonine-protein kinase SAPK4-like [K14498; EC 2.7.11.1]
102700420: serine/threonine-protein kinase SAPK8 [K14498; EC 2.7.11.1]
102712983: serine/threonine-protein kinase SAPK7 [K14498; EC 2.7.11.1]
102709272: serine/threonine-protein kinase SAPK5 [K14498; EC 2.7.11.1]
102716513: serine/threonine-protein kinase SAPK2 [K14498; EC 2.7.11.1]
102714956: serine/threonine-protein kinase SAPK3 [K14498; EC 2.7.11.1]
102710831: serine/threonine-protein kinase SAPK9 [K14498; EC 2.7.11.1]
102722443: bZIP transcription factor ABI5 homolog [K14432]
102700206: bZIP transcription factor 12-like [K14432]
102713525: bZIP transcription factor 23 [K14432]
102707873: ABSCISIC ACID-INSENSITIVE 5-like protein 2 [K14432]
102705161: bZIP transcription factor 12-like [K14432]
102714930: bZIP transcription factor 46-like [K14432]
102711830: bZIP transcription factor TRAB1-like [K14432]
102708423: ABSCISIC ACID-INSENSITIVE 5-like protein 2 isoform X2 [K14432]
102712924: ABSCISIC ACID-INSENSITIVE 5-like protein 3 [K14432]
102722163: ABSCISIC ACID-INSENSITIVE 5-like protein 2 [K14432]
102705558: protein FD-like [K14432]
102709102: bZIP transcription factor TRAB1 [K14432]
102701708: probable ethylene response sensor 1 [K14509; EC 2.7.13.-]
102722213: probable ethylene response sensor 2 [K14509; EC 2.7.13.-]
102718646: ethylene receptor 2 [K14509; EC 2.7.13.-]
102702862: ethylene receptor 4-like [K14509; EC 2.7.13.-]
121053538: ethylene receptor 3 isoform X1 [K14509; EC 2.7.13.-]
102705886: serine/threonine-protein kinase CTR1-like [K14510; EC 2.7.11.1]
102716348: serine/threonine-protein kinase CTR1-like [K14510; EC 2.7.11.1]
102699762: protein ETHYLENE-INSENSITIVE 2-like isoform X1 [K14513]
102710509: protein ETHYLENE-INSENSITIVE 2 [K14513]
102710562: putative ETHYLENE INSENSITIVE 3-like 4 protein [K14514]
102713994: protein ETHYLENE-INSENSITIVE 3-like 1a [K14514]
102712377: protein ETHYLENE-INSENSITIVE 3-like 2 [K14514]
107304020: protein ETHYLENE-INSENSITIVE 3-like 2 [K14514]
102711094: ETHYLENE INSENSITIVE 3-like 3 protein [K14514]
102708823: ETHYLENE INSENSITIVE 3-like 3 protein isoform X1 [K14514]
102713831: EIN3-binding F-box protein 1-like [K14515]
102721992: EIN3-binding F-box protein 1 [K14515]
102717788: ethylene-response factor C3-like [K14516]
102721109: ethylene-response factor C3-like [K14516]
102714965: brassinosteroid LRR receptor kinase BRI1 [K13415; EC 2.7.10.1, 2.7.11.1]
102707996: probable BRI1 kinase inhibitor 1 [K14499]
102701527: serine/threonine-protein kinase BSK1-2-like [K14500; EC 2.7.11.1]
102711257: probable serine/threonine-protein kinase BSK3 [K14500; EC 2.7.11.1]
102718771: serine/threonine-protein kinase BSK2 [K14500; EC 2.7.11.1]
102720636: serine/threonine-protein kinase BSK1-2 [K14500; EC 2.7.11.1]
102706072: shaggy-related protein kinase GSK4 isoform X2 [K14502; EC 2.7.11.1]
102708097: shaggy-related protein kinase GSK1 [K14502; EC 2.7.11.1]
102699684: shaggy-related protein kinase GSK2 [K14502; EC 2.7.11.1]
102708348: shaggy-related protein kinase GSK4 [K14502; EC 2.7.11.1]
102708168: protein BZR1 homolog 1 [K14503]
102716971: jasmonoyl--L-amino acid synthetase GH3.5 [K14506; EC 6.3.2.52]
102716548: coronatine-insensitive protein homolog 1a [K13463]
102701064: coronatine-insensitive protein homolog 2 [K13463]
102706474: coronatine-insensitive protein homolog 1b [K13463]
102709909: protein TIFY 11c-like [K13464]
102716944: protein TIFY 10a [K13464]
102713898: protein TIFY 3-like isoform X1 [K13464]
102710999: protein TIFY 10b-like [K13464]
102720875: protein TIFY 9-like [K13464]
102709591: protein TIFY 6b [K13464]
102711174: protein TIFY 6a-like [K13464]
102700736: protein TIFY 10c-like [K13464]
102705106: transcription factor MYC2 [K13422]
102722447: BTB/POZ domain and ankyrin repeat-containing protein NPR1 [K14508]
102707548: BTB/POZ domain and ankyrin repeat-containing protein NPR5 [K14508]
102711481: BTB/POZ domain and ankyrin repeat-containing protein NPR2 [K14508]
102711607: BTB/POZ domain and ankyrin repeat-containing protein NPR3 [K14508]
102700568: BTB/POZ domain and ankyrin repeat-containing protein NH5.1 [K14508]
107305349: BTB/POZ domain and ankyrin repeat-containing protein NH5.1 [K14508]
102723000: transcription factor LG2 isoform X2 [K14431]
102718125: transcription factor TGAL1 isoform X1 [K14431]
102713217: transcription factor TGA2.3 isoform X3 [K14431]
102717497: transcription factor TGAL9-like [K14431]
102702756: transcription factor TGAL5 isoform X7 [K14431]
102708443: transcription factor HBP-1b(c38)-like isoform X1 [K14431]
102708599: transcription factor TGA2.2 [K14431]
102721752: transcription factor TGA2.1 [K14431]
102702201: transcription factor TGAL3 [K14431]
102720252: transcription factor TGAL8-like isoform X1 [K14431]
102700424: transcription factor TGAL6 [K14431]
102705482: transcription factor TGAL11-like [K14431]
102705661: transcription factor TGA2-like [K14431]
102711371: transcription factor TGAL10-like [K14431]
102722519: transcription factor TGAL7 isoform X2 [K14431]
102720556: transcription factor TGAL4 [K14431]
102701587: pathogenesis-related protein PRB1-2-like [K13449]
102701842: pathogenesis-related protein PRB1-3-like [K13449]
102700634: pathogenesis-related protein 1-like [K13449]
102700162: pathogenesis-related protein 1-like [K13449]
102701008: pathogenesis-related protein 1-like [K13449]
102701562: pathogenesis-related protein PRB1-2-like [K13449]
102700353: pathogenesis-related protein PRB1-3-like [K13449]
102700072: pathogenesis-related protein 1-like [K13449]
102699796: pathogenesis-related protein 1-like [K13449]
102701282: pathogenesis-related protein PRB1-2-like [K13449]
102708832: pathogenesis-related protein PRB1-2-like [K13449]
107304685: phytosulfokines 4-like [K27627]
102714078: phytosulfokines [K27627]
102700670: phytosulfokines 5 [K27627]
107305285: phytosulfokines-like [K27627]
102706698: phytosulfokines 2 [K27627]
102720115: phytosulfokine receptor 1-like [K27625; EC 2.7.11.1, 4.6.1.2]
102712352: phytosulfokine receptor 1-like [K27625; EC 2.7.11.1, 4.6.1.2]
102715953: phytosulfokine receptor 2 [K27626; EC 2.7.11.1]
102719717: calmodulin-like protein 1 [K02183]
102705294: calmodulin-1 [K02183]
102709348: calmodulin-1 [K02183]
102713724: calmodulin-like protein 4 [K02183]
102707316: probable calcium-binding protein CML9 isoform X1 [K02183]
102710699: calmodulin-2 [K02183]
102702735: calcium-binding protein CP1 [K02183]
102711102: putative calmodulin-like protein 2 [K02183]
102712206: putative calmodulin-like protein 6 [K02183]
102719054: probable calcium-binding protein CML46 [K02183]
102717851: putative calmodulin-like protein 2 isoform X2 [K02183]
102716366: calcium-dependent protein kinase 25 [K13412; EC 2.7.11.1]
102705871: calcium-dependent protein kinase 3 [K13412; EC 2.7.11.1]
102718407: calcium-dependent protein kinase 2 isoform X2 [K13412; EC 2.7.11.1]
102714233: calcium-dependent protein kinase 1 [K13412; EC 2.7.11.1]
102716656: calcium-dependent protein kinase 5 [K13412; EC 2.7.11.1]
102708314: calcium-dependent protein kinase 6 [K13412; EC 2.7.11.1]
102716573: calcium-dependent protein kinase 4 isoform X1 [K13412; EC 2.7.11.1]
102715197: calcium-dependent protein kinase 11 [K13412; EC 2.7.11.1]
102723041: calcium-dependent protein kinase 9 [K13412; EC 2.7.11.1]
102703758: calcium-dependent protein kinase 7 [K13412; EC 2.7.11.1]
102700062: calcium-dependent protein kinase 15 [K13412; EC 2.7.11.1]
102708159: calcium-dependent protein kinase 14 [K13412; EC 2.7.11.1]
102708152: calcium-dependent protein kinase 12 [K13412; EC 2.7.11.1]
102708351: calcium-dependent protein kinase 20 [K13412; EC 2.7.11.1]
102703047: calcium-dependent protein kinase 19 isoform X2 [K13412; EC 2.7.11.1]
102716122: calcium-dependent protein kinase 13 [K13412; EC 2.7.11.1]
102716888: calcium-dependent protein kinase 17 [K13412; EC 2.7.11.1]
102699387: calcium-dependent protein kinase 8 [K13412; EC 2.7.11.1]
102712874: calcium-dependent protein kinase 29 [K13412; EC 2.7.11.1]
102721582: calcium-dependent protein kinase 22 isoform X2 [K13412; EC 2.7.11.1]
102716242: calcium-dependent protein kinase 21-like [K13412; EC 2.7.11.1]
102718965: calcium-dependent protein kinase 24 [K13412; EC 2.7.11.1]
102713507: calcium-dependent protein kinase 28 [K13412; EC 2.7.11.1]
102713434: calcium-dependent protein kinase 18 [K13412; EC 2.7.11.1]
102720080: calcium-dependent protein kinase 23 [K13412; EC 2.7.11.1]
102720659: calcium-dependent protein kinase 27 [K13412; EC 2.7.11.1]
102713582: calcium-dependent protein kinase 25 [K13412; EC 2.7.11.1]
102715405: CDPK-related kinase 5-like [K13412; EC 2.7.11.1]
102707419: calcium/calmodulin-dependent serine/threonine-protein kinase 1-like [K13412; EC 2.7.11.1]
102717725: CDPK-related kinase 3 [K13412; EC 2.7.11.1]
102722803: CDPK-related kinase 3-like [K13412; EC 2.7.11.1]
102713713: glutamine synthetase cytosolic isozyme 1-1 [K01915; EC 6.3.1.2]
102705889: glutamine synthetase cytosolic isozyme 1-2 [K01915; EC 6.3.1.2]
102714002: glutamine synthetase cytosolic isozyme 1-3 [K01915; EC 6.3.1.2]
102717985: glutamine synthetase, chloroplastic [K01915; EC 6.3.1.2]
102702292: cyclic nucleotide-gated ion channel 17-like [K27629]
102699808: cyclic nucleotide-gated ion channel 17-like [K27629]
102706866: protein CNGC15b-like isoform X1 [K27629]
102718521: cyclic nucleotide-gated ion channel 17-like [K27629]
102718699: indole-3-pyruvate monooxygenase YUCCA4 [K11816; EC 1.14.13.168]
102703175: probable indole-3-pyruvate monooxygenase YUCCA10 isoform X1 [K11816; EC 1.14.13.168]
102701503: indole-3-pyruvate monooxygenase YUCCA1 [K11816; EC 1.14.13.168]
102716020: indole-3-pyruvate monooxygenase YUCCA8 isoform X1 [K11816; EC 1.14.13.168]
102715383: probable indole-3-pyruvate monooxygenase YUCCA5 [K11816; EC 1.14.13.168]
102700358: probable indole-3-pyruvate monooxygenase YUCCA5 [K11816; EC 1.14.13.168]
102722067: LOW QUALITY PROTEIN: probable indole-3-pyruvate monooxygenase YUCCA11 [K11816; EC 1.14.13.168]
102710825: probable indole-3-pyruvate monooxygenase YUCCA10 [K11816; EC 1.14.13.168]
102713975: indole-3-pyruvate monooxygenase YUCCA1-like [K11816; EC 1.14.13.168]
102702155: indole-3-pyruvate monooxygenase YUCCA6-like [K11816; EC 1.14.13.168]
102713450: protein spotted leaf 11-like isoform X2 [K27628; EC 2.3.2.27]
102701961: protein spotted leaf 11 [K27628; EC 2.3.2.27]

Compounds on the reference map, across all species
Calcium cation; H+; Potassium cation; Zeatin; Salicylate; Gibberellin A1; 3',5'-Cyclic GMP; Indole-3-acetate; Dihydrozeatin; N6-(Delta2-Isopentenyl)-adenine; Abscisate; Ethylene; (-)-Jasmonic acid; Brassinolide; Gibberellin A4; (-)-Jasmonoyl-L-isoleucine

Related pathways
Cysteine and methionine metabolism; Phenylalanine metabolism; Tryptophan metabolism; alpha-Linolenic acid metabolism; Indole alkaloid biosynthesis; Diterpenoid biosynthesis; Brassinosteroid biosynthesis; Carotenoid biosynthesis; Zeatin biosynthesis; Ubiquitin mediated proteolysis
